One subsystem of EMBL GEMs Arenimonas donghaensis DSM 18148 HO3 R19, a genome-scale metabolic model of Arenimonas donghaensis DSM 18148 HO3 R19: 16 reactions and 16 genes.
The model file names no subsystems; reactions are grouped by the subsystem or pathway that their identifiers have in BiGG, VMH, KEGG or MetaCyc, so a group may be only a fragment of its pathway.

1. Phosphoribosylpyrophosphate synthetase, EC 2.7.6.1
   ATP + Alpha-D-Ribose 5-phosphate ⇌ AMP + H+ + 5-Phospho-alpha-D-ribose 1-diphosphate  (cytosol)
   Genes: WP_034221599.1

2. ATP phosphoribosyltransferase, EC 2.4.2.17
   ATP + 5-Phospho-alpha-D-ribose 1-diphosphate → Diphosphate + 1-(5-Phosphoribosyl)-ATP  (cytosol)
   Genes: WP_034219869.1

3. Phosphoribosyl-ATP pyrophosphatase, EC 3.6.1.31
   H2O + 1-(5-Phosphoribosyl)-ATP → H+ + Diphosphate + 1-(5-Phosphoribosyl)-AMP  (cytosol)
   Genes: WP_034219885.1

4. Phosphoribosyl-AMP cyclohydrolase, EC 3.5.4.19
   H2O + 1-(5-Phosphoribosyl)-AMP → 1-(5-Phosphoribosyl)-5-[(5-phosphoribosylamino)methylideneamino]imidazole-4-carboxamide  (cytosol)
   Genes: WP_034219885.1

5. 1-(5-phosphoribosyl)-5-[(5-phosphoribosylamino)methylideneamino)imidazole-4-carboxamide isomerase, EC 5.3.1.16
   1-(5-Phosphoribosyl)-5-[(5-phosphoribosylamino)methylideneamino]imidazole-4-carboxamide ⇌ 5-[(5-phospho-1-deoxyribulos-1-ylamino)methylideneamino]-1-(5-phosphoribosyl)imidazole-4-carboxamide  (cytosol)
   Genes: WP_034219881.1

6. Imidazole-glycerol-3-phosphate synthase, EC 4.1.3.-
   L-Glutamine + 5-[(5-phospho-1-deoxyribulos-1-ylamino)methylideneamino]-1-(5-phosphoribosyl)imidazole-4-carboxamide → 5-Amino-1-(5-Phospho-D-ribosyl)imidazole-4-carboxamide + D-erythro-1-(Imidazol-4-yl)glycerol 3-phosphate + L-Glutamate + H+  (cytosol)
   Genes: WP_034219879.1 and WP_034219884.1

7. Imidazoleglycerol-phosphate dehydratase, EC 4.2.1.19
   D-erythro-1-(Imidazol-4-yl)glycerol 3-phosphate → H2O + 3-(Imidazol-4-yl)-2-oxopropyl phosphate  (cytosol)
   Genes: WP_034219876.1

8. Histidinol-phosphate transaminase, EC 2.6.1.9
   L-Glutamate + 3-(Imidazol-4-yl)-2-oxopropyl phosphate → 2-Oxoglutarate + L-Histidinol phosphate  (cytosol)
   Genes: WP_034219874.1 or WP_034220355.1

9. Histidinol-phosphatase, EC 3.1.3.15
   H2O + L-Histidinol phosphate → L-Histidinol + Phosphate  (cytosol)
   Genes: WP_034219876.1

10. Histidinol dehydrogenase, EC 1.1.1.23
   H2O + L-Histidinol + 2 NAD+ → 3 H+ + L-Histidine + 2 NADH  (cytosol)
   Genes: WP_034219871.1

11. Histidase r, EC 4.3.1.3
   L-Histidine → Ammonium + Urocanate  (cytosol)
   Genes: WP_034219862.1 or WP_051924224.1

12. Urocanase, EC 4.2.1.49
   H2O + Urocanate → 4-Imidazolone-5-propanoate  (cytosol)
   Genes: WP_034223089.1

13. Imidazolonepropionase, EC 3.5.2.7
   H2O + 4-Imidazolone-5-propanoate → H+ + N-Formimidoyl-L-glutamate  (cytosol)
   Genes: WP_034223419.1

14. Formimidoylglutamase, EC 3.5.3.8
   H+ + H2O + N-Formimidoyl-L-glutamate → L-Glutamate + Formamide  (cytosol)

15. FORGLUIH, EC 3.5.3.13
   2 H+ + H2O + N-Formimidoyl-L-glutamate → Ammonia + N-Formyl-L-glutamate  (cytosol)
   Genes: WP_051924481.1

16. N-Formyl-L-glutamate amidohydrolase, EC 3.5.1.68
   H2O + N-Formyl-L-glutamate → Formate + L-Glutamate + 2 H+  (cytosol)
   Genes: WP_034223220.1

Subsystem: Histidine metabolism